Lipoprotein biosynthesis (signal peptide cleavage) in Streptomyces subrutilus

Class: Protein modification. Proteins placed by automatic annotation (unreviewed entries).

Other members. Genes: lspA (BGK67_09940, A0A1E5PPX7), lspA (CP968_24320, A0A5P2UPC4)
